# Vesicle trafficking > post-Golgi trafficking > coat protein recruiting > ARF-GTPase activation > class II ARF-GAP protein

Organism: Schrenkiella parvula
Source: MapMan bin assignment (PLAZA 5.0)

Genes assigned to this bin (7):
- Sp2g11560
- Sp4g17430
- Sp4g19870
- Sp5g08670
- Sp6g16350
- Sp7g16230
- SpUn0036_0050

Identifier: 22.3.2.3.2
Parent bin: Vesicle trafficking > post-Golgi trafficking > coat protein recruiting > ARF-GTPase activation
